AMP biosynthesis via de novo pathway in Neophocaena asiaeorientalis asiaeorientalis

Class: Purine metabolism. Proteins placed by automatic annotation (unreviewed entries).

Sub-pathway: AMP from IMP
Step 1 of 2: adenylosuccinate synthase (EC 6.3.4.4). Genes: ADSS (A0A341C6T6), ADSS1 (A0A341CKY8)
  IMP + L-aspartate + GTP = N(6)-(1,2-dicarboxyethyl)-AMP + GDP + phosphate + 2 H(+) [RHEA:15753]
Step 2 of 2: adenylosuccinate lyase (EC 4.3.2.2). Genes: ADSL (A0A341AUP6)
  N(6)-(1,2-dicarboxyethyl)-AMP = fumarate + AMP [RHEA:16853]
  (2S)-2-[5-amino-1-(5-phospho-beta-D-ribosyl)imidazole-4-carboxamido]succinate = 5-amino-1-(5-phospho-beta-D-ribosyl)imidazole-4-carboxamide + fumarate [RHEA:23920]
Step 2 of 2: adenylosuccinate lyase (EC 4.3.2.2). Genes: ADSL (A0A341ATP9)
  (2S)-2-[5-amino-1-(5-phospho-beta-D-ribosyl)imidazole-4-carboxamido]succinate = 5-amino-1-(5-phospho-beta-D-ribosyl)imidazole-4-carboxamide + fumarate [RHEA:23920]
  N(6)-(1,2-dicarboxyethyl)-AMP = fumarate + AMP [RHEA:16853]
